MapMan bin: Multi-process regulation > circadian clock system > time-of-day-dependent expressed repressor (PRR)
Species: Acer truncatum
Database: MapMan bin assignment (PLAZA 5.0)
Identifier: 27.1.4
Parent bin: Multi-process regulation > circadian clock system

Genes assigned to this bin (3):
- Atru.chr3.3751
- Atru.chr5.772
- Atru.chr8.2532
